Organism: Heterotrigona itama. Proteins placed by automatic annotation (unreviewed entries).

Sub-pathway: L-glutamate from L-proline
Step 2 of 2: L-glutamate gamma-semialdehyde dehydrogenase (EC 1.2.1.88). Genes: MHI_LOCUS483709 (A0A6V7H658)
  L-glutamate 5-semialdehyde + NAD(+) + H2O = L-glutamate + NADH + 2 H(+) [RHEA:30235]

Pathway: L-proline degradation into L-glutamate (amino-acid degradation) in Heterotrigona itama.
